Viral life cycle - HIV-1 - Pseudomonas cannabina pv. alisalensis
KEGG pathway pcab03250
Organism: Pseudomonas cannabina pv. alisalensis (Prokaryotes > Bacteria > other Gammaproteobacteria > Pseudomonas)
Derived from the reference map by orthology, which does not show that the pathway is active here.
Class: Genetic Information Processing > Information processing in viruses

## Genes
JGS08_19745: peptidylprolyl isomerase
